# Phenylalanine metabolism - Sphingomonas morindae
KEGG pathway smor00360
Organism: Sphingomonas morindae (Prokaryotes > Bacteria > Alphaproteobacteria > Sphingomonas)
Genes are placed on KEGG's reference pathway by orthology. The organism may not use every step.
Only part of this genome's gene assignments is listed here.
Class: Metabolism > Amino acid metabolism

[Reactions]
  trans-Cinnamate => cis-3-(3-Carboxyethenyl)-3,5-cyclohexadiene-1,2-diol. trans-Cinnamate + Oxygen + NADH + H+ <=> cis-3-(3-Carboxyethenyl)-3,5-cyclohexadiene-1,2-diol + NAD+ (R06783, EC 1.14.12.19). Catalysed by 3-phenylpropionate/trans-cinnamate dioxygenase ferredoxin reductase component: LHA26_18695.
  5-Carboxy-2-pentenoyl-CoA => (3S)-3-Hydroxyadipyl-CoA. 5-Carboxy-2-pentenoyl-CoA + H2O <=> (3S)-3-Hydroxyadipyl-CoA (R06942, EC 4.2.1.17). Catalysed by enoyl-CoA hydratase: LHA26_10910.
  (3S)-3-Hydroxyadipyl-CoA => 3-Oxoadipyl-CoA. (3S)-3-Hydroxyadipyl-CoA + NAD+ <=> 3-Oxoadipyl-CoA + NADH + H+ (R06941, EC 1.1.1.157). Catalysed by 3-hydroxybutyryl-CoA dehydrogenase: LHA26_06985.
  Phenylpropanoate => cis-3-(Carboxy-ethyl)-3,5-cyclo-hexadiene-1,2-diol. Phenylpropanoate + Oxygen + NADH + H+ <=> cis-3-(Carboxy-ethyl)-3,5-cyclo-hexadiene-1,2-diol + NAD+ (R06782, EC 1.14.12.19). Catalysed by 3-phenylpropionate/trans-cinnamate dioxygenase ferredoxin reductase component: LHA26_18695.
  Phenylpyruvate <=> L-Phenylalanine. L-Phenylalanine + 2-Oxoglutarate <=> Phenylpyruvate + L-Glutamate (R00694, EC 2.6.1.1, 2.6.1.9). Catalysed by aspartate aminotransferase: LHA26_06780; histidinol-phosphate aminotransferase: hisC (LHA26_13175).
  D-Phenylalanine => Phenylpyruvate. D-Phenylalanine + H2O + Quinone <=> Phenylpyruvate + Ammonia + Hydroquinone (R01374, EC 1.4.5.1). Catalysed by D-amino-acid dehydrogenase: LHA26_14275.
  Phenylpyruvate => 2-Hydroxyphenylacetate. Phenylpyruvate + Oxygen <=> 2-Hydroxyphenylacetate + CO2 (R01372, EC 1.13.11.27). Catalysed by 4-hydroxyphenylpyruvate dioxygenase: hppD (LHA26_10335).
  2-Phenylacetamide => Phenylacetic acid. 2-Phenylacetamide + H2O <=> Phenylacetic acid + Ammonia (R02540, EC 3.5.1.4). Catalysed by amidase: LHA26_17575.
  L-Phenylalanine => L-Tyrosine. Tetrahydrobiopterin + L-Phenylalanine + Oxygen <=> Dihydrobiopterin + L-Tyrosine + H2O (R01795, EC 1.14.16.1). Catalysed by phenylalanine-4-hydroxylase: phhA (LHA26_02315).
